Organism: Erythrobacter litoralis. Proteins placed by automatic annotation (unreviewed entries).

Member: 4-hydroxybenzoate polyprenyltransferase (EC 2.5.1.39). Genes: ubiA (EH32_05030, A0A074N2R8)
  all-trans-octaprenyl diphosphate + 4-hydroxybenzoate = 4-hydroxy-3-(all-trans-octaprenyl)benzoate + diphosphate [RHEA:27782]
Member: 2-methoxy-6-polyprenyl-1,4-benzoquinol methylase (EC 2.1.1.201); demethylmenaquinone methyltransferase (EC 2.1.1.163). Genes: ubiE (EH32_00760, A0A074MBY4)
  a 2-methoxy-6-(all-trans-polyprenyl)benzene-1,4-diol + S-adenosyl-L-methionine = a 5-methoxy-2-methyl-3-(all-trans-polyprenyl)benzene-1,4-diol + S-adenosyl-L-homocysteine + H(+) [RHEA:28286]
  a 2-demethylmenaquinol + S-adenosyl-L-methionine = a menaquinol + S-adenosyl-L-homocysteine + H(+) [RHEA:42640]
Member: 3-demethylubiquinol 3-O-methyltransferase (EC 2.1.1.64); 2-polyprenyl-6-hydroxyphenol methylase (EC 2.1.1.222). Genes: ubiG (EH32_03760, A0A074M8B5)
  a 3-demethylubiquinol + S-adenosyl-L-methionine = a ubiquinol + S-adenosyl-L-homocysteine + H(+) [RHEA:44380]
  a 3-(all-trans-polyprenyl)benzene-1,2-diol + S-adenosyl-L-methionine = a 2-methoxy-6-(all-trans-polyprenyl)phenol + S-adenosyl-L-homocysteine + H(+) [RHEA:31411]
Member: 3-demethoxyubiquinol 3-hydroxylase (EC 1.14.99.60). Genes: coq7 (EH32_10445, A0A074MXV9)
  a 5-methoxy-2-methyl-3-(all-trans-polyprenyl)benzene-1,4-diol + AH2 + O2 = a 3-demethylubiquinol + A + H2O [RHEA:50908]
Other members. Genes: EH32_13110 (A0A074MMW1), EH32_00765 (A0A074N2W5)

Pathway: ubiquinone biosynthesis (cofactor biosynthesis) in Erythrobacter litoralis.
